A KEGG organism pathway
Organism: Serratia bockelmannii K-L0007
The steps and any description are KEGG's general ones. This genome's genes are matched to them by orthology.
Only part of this genome's gene assignments is listed here.

## Reactions
* Phenylacetic acid => Phenylacetyl-CoA. ATP + Phenylacetic acid + CoA <=> AMP + Diphosphate + Phenylacetyl-CoA (R02539, EC 6.2.1.30). Catalysed by phenylacetate-CoA ligase: paaK (ACSJLU_003068).
* Phenylacetyl-CoA => 2-(1,2-Epoxy-1,2-dihydrophenyl)acetyl-CoA. Phenylacetyl-CoA + Oxygen + NADPH + H+ <=> 2-(1,2-Epoxy-1,2-dihydrophenyl)acetyl-CoA + H2O + NADP+ (R09838, EC 1.14.13.149). Catalysed by ring-1,2-phenylacetyl-CoA epoxidase subunit PaaD: paaD (ACSJLU_003061).
* 2-(1,2-Epoxy-1,2-dihydrophenyl)acetyl-CoA <=> 2-Oxepin-2(3H)-ylideneacetyl-CoA (R09837, EC 5.3.3.18). Catalysed by 2-(1,2-epoxy-1,2-dihydrophenyl)acetyl-CoA isomerase: paaG (ACSJLU_003064).
* 3-Oxo-5,6-dehydrosuberyl-CoA => 5-Carboxy-2-pentenoyl-CoA. 3-Oxo-5,6-dehydrosuberyl-CoA + CoA <=> 5-Carboxy-2-pentenoyl-CoA + Acetyl-CoA (R09839, EC 2.3.1.223). Catalysed by 2-(1,2-epoxy-1,2-dihydrophenyl)acetyl-CoA isomerase: paaG.
* Phenylpyruvate <=> L-Phenylalanine. L-Phenylalanine + 2-Oxoglutarate <=> Phenylpyruvate + L-Glutamate (R00694, EC 2.6.1.9). Catalysed by histidinol-phosphate aminotransferase: hisC (ACSJLU_001594).
* L-Phenylalanine => 2-Phenylacetamide. L-Phenylalanine + Oxygen <=> 2-Phenylacetamide + CO2 (R00698, EC 1.11.1.21). Catalysed by catalase-peroxidase: katG (ACSJLU_003251).

The pathway described above: Phenylalanine metabolism - Serratia bockelmannii K-L0007
KEGG pathway sboc00360
Class: Metabolism > Amino acid metabolism
